Organism: Pseudomonas poae. Proteins placed by automatic annotation (unreviewed entries).

Member: apolipoprotein N-acyltransferase (EC 2.3.1.269). Genes: lnt (CQZ99_22645, A0A2S9ECL8)
  N-terminal S-1,2-diacyl-sn-glyceryl-L-cysteinyl-[lipoprotein] + a glycerophospholipid = N-acyl-S-1,2-diacyl-sn-glyceryl-L-cysteinyl-[lipoprotein] + a 2-acyl-sn-glycero-3-phospholipid + H(+) [RHEA:48228]

Pathway: lipoprotein biosynthesis (N-acyl transfer) (protein modification) in Pseudomonas poae.
